Multi-process regulation > TOR (Target Of Rapamycin) signalling > TOR kinase substrates > TOR-dependent ribosomal protein S6 kinase (S6K)
Quercus lobata, MapMan bin assignment (PLAZA 5.0)

Identifier: 27.10.2.1
Parent bin: Multi-process regulation > TOR (Target Of Rapamycin) signalling > TOR kinase substrates

Genes assigned to this bin (2):
- LOC115953018 (serine/threonine-protein kinase AtPK1/AtPK6-like)
- LOC115965463 (serine/threonine-protein kinase AtPK2/AtPK19-like)
